L-leucine biosynthesis in Staphylococcus shinii

Class: Amino-acid biosynthesis. Proteins placed by automatic annotation (unreviewed entries).

Sub-pathway: L-leucine from 3-methyl-2-oxobutanoate
Step 1 of 4: 2-isopropylmalate synthase (EC 2.3.3.13). Genes: leuA (BU112_11695, A0A418ID27)
  3-methyl-2-oxobutanoate + acetyl-CoA + H2O = (2S)-2-isopropylmalate + CoA + H(+) [RHEA:21524]
Step 2 of 4: 3-isopropylmalate dehydratase (EC 4.2.1.33). Genes: leuC (BU112_11705, A0A418ID19), leuD (BU112_11710, A0A418ID74)
  (2R,3S)-3-isopropylmalate = (2S)-2-isopropylmalate [RHEA:32287]
Step 3 of 4: 3-isopropylmalate dehydrogenase (EC 1.1.1.85). Genes: leuB (BU112_11700, A0A418ICZ6)
  (2R,3S)-3-isopropylmalate + NAD(+) = 4-methyl-2-oxopentanoate + CO2 + NADH [RHEA:32271]
Step 4 of 4: branched-chain-amino-acid transaminase (EC 2.6.1.42). Genes: BU112_04810 (A0A418IGR3)
  L-leucine + 2-oxoglutarate = 4-methyl-2-oxopentanoate + L-glutamate [RHEA:18321]
  L-valine + 2-oxoglutarate = 3-methyl-2-oxobutanoate + L-glutamate [RHEA:24813]
  L-isoleucine + 2-oxoglutarate = (S)-3-methyl-2-oxopentanoate + L-glutamate [RHEA:24801]
